Ribosome 30S subunit in Ureaplasma parvum serovar 3 ATCC 700970

Genome GCF_000006625.1 (Mycoplasmota); 19 of 21 orthologous groups present.

- RpsB, Ribosomal protein S2 (COG0052): UU_RS00145 (WP_010891651.1, 349 aa)
- RpsC, Ribosomal protein S3 (COG0092): UU_RS01240 (WP_004026040.1, 257 aa)
- RpsD, Ribosomal protein S4 or related protein (COG0522): UU_RS02585 (WP_006688490.1, 202 aa)
- RpsE, Ribosomal protein S5 (COG0098): UU_RS01295 (WP_006688963.1, 203 aa)
- RpsF, Ribosomal protein S6 (COG0360): UU_RS02965 (WP_006688782.1, 160 aa)
- RpsG, Ribosomal protein S7 (COG0049): UU_RS02815 (WP_004026103.1, 155 aa)
- RpsH, Ribosomal protein S8 (COG0096): UU_RS01280 (WP_004025683.1, 132 aa)
- RpsI, Ribosomal protein S9 (COG0103): UU_RS03080 (WP_006688496.1, 133 aa)
- RpsJ, Ribosomal protein S10 (COG0051): UU_RS01205 (WP_004025692.1, 101 aa)
- RpsK, Ribosomal protein S11 (COG0100): UU_RS01335 (WP_004026006.1, 121 aa)
- RpsL, Ribosomal protein S12 (COG0048): UU_RS02820 (WP_004026220.1, 141 aa)
- RpsM, Ribosomal protein S13 (COG0099): UU_RS01330 (WP_006688863.1, 132 aa)
- RpsN, Ribosomal protein S14 (COG0199): UU_RS01275 (WP_004026507.1, 61 aa)
- RpsO, Ribosomal protein S15P/S13E (COG0184): UU_RS01065 (WP_004025791.1, 89 aa)
- RpsP, Ribosomal protein S16 (COG0228): UU_RS03040 (WP_010891817.1, 101 aa)
- RpsQ, Ribosomal protein S17 (COG0186): UU_RS01255 (WP_230438576.1, 85 aa)
- RpsR, Ribosomal protein S18 (COG0238): UU_RS02955 (WP_006688517.1, 79 aa)
- RpsS, Ribosomal protein S19 (COG0185): UU_RS01230 (WP_004025915.1, 88 aa)
- RpsT, Ribosomal protein S20 (COG0268): UU_RS01640 (WP_006688746.1, 84 aa)
Not found in this genome: RpsA (COG0539), RpsU (COG0828)
